Organism: Rhodanobacter spathiphylli B39. Proteins placed by automatic annotation (unreviewed entries).

Sub-pathway: UMP from uracil
Step 1 of 1: uracil phosphoribosyltransferase (EC 2.4.2.9). Genes: upp (UU7_00937, I4W5E1)
  UMP + diphosphate = 5-phospho-alpha-D-ribose 1-diphosphate + uracil [RHEA:13017]

Pathway: UMP biosynthesis via salvage pathway (pyrimidine metabolism) in Rhodanobacter spathiphylli B39.
